A KEGG organism pathway
Organism: Janibacter limosus (Prokaryotes > Bacteria > Actinomycetota > Janibacter)
Projected from a reference pathway through KEGG orthologs, so not all of it need apply to this organism.
Only part of this genome's gene assignments is listed here.

## Genes
* EXU32_04360: NUDIX domain-containing protein [K00287; EC 1.5.1.3]
* metH (EXU32_07285): methionine synthase [K00548; EC 2.1.1.13]
* EXU32_04365: thymidylate synthase [K00560; EC 2.1.1.45]
* EXU32_10595: serine hydroxymethyltransferase [K00600; EC 2.1.2.1]
* EXU32_12890: 5-formyltetrahydrofolate cyclo-ligase [K01934; EC 6.3.3.2]

The pathway described above: Folate transport and metabolism - Janibacter limosus
KEGG pathway jli04981
Class: Organismal Systems > Digestive system
